Organism: Mycolicibacterium arabiense. Proteins placed by automatic annotation (unreviewed entries).

Sub-pathway: alpha-ribazole from 5,6-dimethylbenzimidazole
Step 1 of 2: nicotinate-nucleotide--dimethylbenzimidazole phosphoribosyltransferase (EC 2.4.2.21). Genes: cobT (MARA_04910, A0A7I7RR77)
  5,6-dimethylbenzimidazole + nicotinate beta-D-ribonucleotide = alpha-ribazole 5'-phosphate + nicotinate + H(+) [RHEA:11196]

Pathway: alpha-ribazole biosynthesis (nucleoside biosynthesis) in Mycolicibacterium arabiense.
